# Biosynthesis of unsaturated fatty acids - Novosphingobium resinovorum
KEGG pathway nre01040
Organism: Novosphingobium resinovorum (Prokaryotes > Bacteria > Alphaproteobacteria > Novosphingobium)
Genes are placed on KEGG's reference pathway by orthology. The organism may not use every step.
Class: Metabolism > Lipid metabolism

Reactions
  Palmitoyl-CoA => Hexadecanoic acid. Palmitoyl-CoA + H2O <=> CoA + Hexadecanoic acid (R01274, EC 3.1.2.2, 3.1.2.20, 3.1.2.-). Catalysed by acyl-CoA thioesterase I: BES08_17525; acyl-CoA thioesterase II: BES08_24680, BES08_00520; acyl-CoA thioesterase: BES08_03980, BES08_03985.
